Transferases: transferring phosphorus-containing groups (EC 2.7) in the metabolic network rhea_THEYD of Thermodesulfovibrio yellowstonii (strain ATCC 51303 / DSM 11347 / YP87)

- shikimate kinase: ADP + 3-phosphoshikimate + H(+) <=> ATP + shikimate [generic compartment 1]. Genes: THEYE_RS00755. EC 2.7.1.71
- 4-(cytidine 5'-diphospho)-2-C-methyl-D-erythritol kinase: ADP + 4-CDP-2-C-methyl-D-erythritol 2-phosphate + H(+) <=> ATP + 4-CDP-2-C-methyl-D-erythritol [generic compartment 1]. Genes: ispE. EC 2.7.1.148
- tRNA nucleotidyltransferase: tRNA(n) + a ribonucleoside 5'-diphosphate <=> tRNA(n+1) + phosphate [generic compartment 1]. Genes: rph. EC 2.7.7.56
- holo-[acyl-carrier-protein] synthase: holo-[ACP] + adenosine 3',5'-bisphosphate <=> apo-[ACP] + CoA [generic compartment 1]. Genes: acpS. EC 2.7.8.7
- DNA-directed RNA polymerase: RNA(n) + a ribonucleoside 5'-triphosphate <=> diphosphate + RNA(n+1) [generic compartment 1]. Genes: rpoC or rpoZ. EC 2.7.7.6
- polyribonucleotide nucleotidyltransferase: RNA(n) + a ribonucleoside 5'-diphosphate <=> RNA(n+1) + phosphate [generic compartment 1]. Genes: pnp. EC 2.7.7.8
- 3-deoxy-manno-octulosonate cytidylyltransferase: CTP + 3-deoxy-alpha-D-manno-oct-2-ulosonate <=> diphosphate + CMP-3-deoxy-beta-D-manno-octulosonate [generic compartment 1]. Genes: kdsB. EC 2.7.7.38
- adenylyl-sulfate kinase: adenosine 5'-phosphosulfate + ATP <=> 3'-phosphoadenylyl sulfate + ADP + H(+) [generic compartment 1]. Genes: cysC. EC 2.7.1.25
- pantetheine-phosphate adenylyltransferase: 3'-dephospho-CoA + diphosphate <=> ATP + H(+) + (R)-4'-phosphopantetheine [generic compartment 1]. Genes: coaD. EC 2.7.7.3
- (d)CMP kinase: CDP + ADP <=> CMP + ATP [generic compartment 1]. Genes: cmk. EC 2.7.4.25
- UDP-N-acetylglucosamine diphosphorylase: UTP + N-acetyl-alpha-D-glucosamine 1-phosphate + H(+) <=> diphosphate + UDP-N-acetyl-alpha-D-glucosamine [generic compartment 1]. Genes: glmU. EC 2.7.7.23
- phospho-N-acetylmuramoyl-pentapeptide-transferase: UMP + di-trans,octa-cis-undecaprenyl diphospho-N-acetyl-alpha-D-muramoyl-L-alanyl-D-glutamyl-meso-2,6-diaminopimeloyl-D-alanyl-D-alanine <=> di-trans,octa-cis-undecaprenyl phosphate + UDP-N-acetyl-alpha-D-muramoyl-L-alanyl-gamma-D-glutamyl-meso-2,6-diaminopimeloyl-D-alanyl-D-alanine [generic compartment 1]. Genes: mraY. EC 2.7.8.13
- glucose-1-phosphate adenylyltransferase: diphosphate + ADP-alpha-D-glucose <=> alpha-D-glucose 1-phosphate + ATP + H(+) [generic compartment 1]. Genes: glgC. EC 2.7.7.27
- adenosylcobinamide-GDP ribazoletransferase: GMP + adenosylcobalamin 5'-phosphate + H(+) <=> alpha-ribazole 5'-phosphate + adenosylcob(III)inamide-GDP [generic compartment 1]. Genes: cobS. EC 2.7.8.26
- adenosylcobinamide-GDP ribazoletransferase: GMP + adenosylcob(III)alamin + H(+) <=> adenosylcob(III)inamide-GDP + alpha-ribazole [generic compartment 1]. Genes: cobS. EC 2.7.8.26
- adenylate kinase: 2 ADP <=> AMP + ATP [generic compartment 1]. Genes: THEYE_RS09075. EC 2.7.4.3
- (d)CMP kinase: ADP + dCDP <=> ATP + dCMP [generic compartment 1]. Genes: cmk. EC 2.7.4.25
